Phytohormone action > signalling peptides > NCRP (non-cysteine-rich-peptide) category > IMA/FEP-peptide activity
Brassica rapa, MapMan bin assignment (PLAZA 5.0)

Identifier: 11.10.1.11
Parent bin: Phytohormone action > signalling peptides > NCRP (non-cysteine-rich-peptide) category
Child terms with annotated genes: Phytohormone action > signalling peptides > NCRP (non-cysteine-rich-peptide) category > IMA/FEP-peptide activity > IMA/FEP precursor polypeptide (4)

Phytohormone action > signalling peptides > NCRP (non-cysteine-rich-peptide) category > IMA/FEP-peptide activity > IMA/FEP precursor polypeptide (4):
- BraA10t42904Z
- BraA04t17873Z
- BraA05t21041Z
- BraA08t32568Z
